Organism: Mangrovibacter phragmitis. Proteins placed by automatic annotation (unreviewed entries).

Sub-pathway: L-valine from pyruvate
Step 1 of 4: acetolactate synthase (EC 2.2.1.6). Genes: A9B99_10060 (A0A1B7L2S7), A9B99_10055 (A0A1B7L2Y4), A9B99_06845 (A0A1B7L3P1), A9B99_06850 (A0A1B7L433), A9B99_21335 (A0A1B7L562)
  2 pyruvate + H(+) = (2S)-2-acetolactate + CO2 [RHEA:25249]
Step 2 of 4: ketol-acid reductoisomerase (NADP(+)) (EC 1.1.1.86); ketol-acid reductoisomerase [NAD(P)(+)] (EC 1.1.1.383). Genes: ilvC (A9B99_21365, A0A1B7L582)
  (2R)-2,3-dihydroxy-3-methylbutanoate + NADP(+) = (2S)-2-acetolactate + NADPH + H(+) [RHEA:22068]
  (2R,3R)-2,3-dihydroxy-3-methylpentanoate + NADP(+) = (S)-2-ethyl-2-hydroxy-3-oxobutanoate + NADPH + H(+) [RHEA:13493]
Step 3 of 4: dihydroxy-acid dehydratase (EC 4.2.1.9). Genes: ilvD (A9B99_21350, A0A1B7L542)
  (2R)-2,3-dihydroxy-3-methylbutanoate = 3-methyl-2-oxobutanoate + H2O [RHEA:24809]
  (2R,3R)-2,3-dihydroxy-3-methylpentanoate = (S)-3-methyl-2-oxopentanoate + H2O [RHEA:27694]
Step 4 of 4: branched-chain-amino-acid transaminase (EC 2.6.1.42). Genes: ilvE (A9B99_21345, A0A1B7L524)
  L-valine + 2-oxoglutarate = 3-methyl-2-oxobutanoate + L-glutamate [RHEA:24813]
  L-leucine + 2-oxoglutarate = 4-methyl-2-oxopentanoate + L-glutamate [RHEA:18321]
  L-isoleucine + 2-oxoglutarate = (S)-3-methyl-2-oxopentanoate + L-glutamate [RHEA:24801]

Pathway: L-valine biosynthesis (amino-acid biosynthesis) in Mangrovibacter phragmitis.
